L-isoleucine biosynthesis in Salipaludibacillus neizhouensis

Class: Amino-acid biosynthesis. Proteins placed by automatic annotation (unreviewed entries).

Sub-pathway: 2-oxobutanoate from L-threonine
Step 1 of 1: threonine ammonia-lyase (EC 4.3.1.19). Genes: ilvA (CR203_04535, A0A3A9KF58)
  L-threonine = 2-oxobutanoate + NH4(+) [RHEA:22108]

Sub-pathway: L-isoleucine from 2-oxobutanoate
Step 1 of 4: acetolactate synthase (EC 2.2.1.6). Genes: CR203_20040 (A0A3A9K582), ilvB (CR203_20045, A0A3A9K7H5)
  2 pyruvate + H(+) = (2S)-2-acetolactate + CO2 [RHEA:25249]
Step 2 of 4: ketol-acid reductoisomerase (NADP(+)) (EC 1.1.1.86); ketol-acid reductoisomerase [NAD(P)(+)] (EC 1.1.1.383). Genes: ilvC (CR203_20035, A0A3A9K5H1)
  (2R)-2,3-dihydroxy-3-methylbutanoate + NADP(+) = (2S)-2-acetolactate + NADPH + H(+) [RHEA:22068]
  (2R,3R)-2,3-dihydroxy-3-methylpentanoate + NADP(+) = (S)-2-ethyl-2-hydroxy-3-oxobutanoate + NADPH + H(+) [RHEA:13493]
Step 3 of 4: dihydroxy-acid dehydratase (EC 4.2.1.9). Genes: ilvD (CR203_24510, A0A3A9K2S7), ilvD (CR203_18645, A0A3A9K8C7)
  (2R,3R)-2,3-dihydroxy-3-methylpentanoate = (S)-3-methyl-2-oxopentanoate + H2O [RHEA:27694]
  (2R)-2,3-dihydroxy-3-methylbutanoate = 3-methyl-2-oxobutanoate + H2O [RHEA:24809]
Step 4 of 4: branched-chain-amino-acid transaminase (EC 2.6.1.42). Genes: ilvE (CR203_20050, A0A3A9JXJ4), CR203_04645 (A0A3A9KF79)
  L-leucine + 2-oxoglutarate = 4-methyl-2-oxopentanoate + L-glutamate [RHEA:18321]
  L-isoleucine + 2-oxoglutarate = (S)-3-methyl-2-oxopentanoate + L-glutamate [RHEA:24801]
  L-valine + 2-oxoglutarate = 3-methyl-2-oxobutanoate + L-glutamate [RHEA:24813]
